# Neuroactive ligand signaling - Cryptotermes secundus (drywood termite)
KEGG pathway csec04082
Organism: Cryptotermes secundus (drywood termite) (Eukaryotes > Animals > Insects > other Insecta)
Genes are placed on KEGG's reference pathway by orthology. The organism may not use every step.
Class: Environmental Information Processing > Signaling molecules and interaction

Neuroactive ligand signaling is a process where receptors and ligands on the cell membrane initiate intracellular signaling pathways. It plays a crucial role in the development of various brain disorders.

Interactions and regulation (reference wiring, genes placed by orthology):
* 111872659 [GNAQ]/111872661 [GNAQ] activates norpA/Plc21C.
* norpA/Plc21C is linked to Pkc53E via Diacylglycerol.
* L-Glutamate is linked to 111864910 [GRM1] (relation type not given).
* 111864910 [GRM1] activates 111872659 [GNAQ]/111872661 [GNAQ].

Genes:
* 111864910: metabotropic glutamate receptor 1 [K04603]
* 111872659: guanine nucleotide-binding protein G(q) subunit alpha isoform X1 [K04634]
* 111872661: guanine nucleotide-binding protein G(q) subunit alpha [K04634]
* norpA (111862257): 1-phosphatidylinositol 4,5-bisphosphate phosphodiesterase isoform X1 [K05858; EC 3.1.4.11]
* Plc21C (111869182): 1-phosphatidylinositol 4,5-bisphosphate phosphodiesterase classes I and II isoform X1 [K05858; EC 3.1.4.11]
* Pkc53E (111868595): protein kinase C, brain isozyme isoform X1 [K02677; EC 2.7.11.13]
